Organism: Cupriavidus plantarum. Proteins placed by automatic annotation (unreviewed entries).

Sub-pathway: (S)-allantoin from urate
Step 3 of 3: 2-oxo-4-hydroxy-4-carboxy-5-ureidoimidazoline decarboxylase (EC 4.1.1.97). Genes: C7419_1011955 (A0A316EZC6)
  5-hydroxy-2-oxo-4-ureido-2,5-dihydro-1H-imidazole-5-carboxylate + H(+) = (S)-allantoin + CO2 [RHEA:26301]

Pathway: urate degradation (purine metabolism) in Cupriavidus plantarum.
